# Vang02g09080 targets

Organism: Vigna angularis
Source: PlantRegMap
Method: promoter motif matches that lie in conserved elements or pass the FunTFBS conservation filter

Targets with a functional binding site (FunTFBS) (22):
Vang1263s00010, Vang0182s00520, Vang04g16300, Vang11g04850, Vang0159s00550, Vang0340s00130, Vang07g03740, Vang01g16590, Vang07g07830, Vang08g04820, Vang0182s00470, Vang06g12010, Vang05g06620, Vang04g12320, Vang0057s00100, Vang02g10600, Vang0172s00050, Vang08g03510, Vang02g07190, Vang06g08040, Vang0733s00020, Vang05g04560

Targets with a motif in a conserved element (171):
Vang0071ss00560, Vang0174s00170, Vang05g05960, Vang0174s00230, Vang0010ss02480, Vang07g04020, Vang0179s00120, Vang02g11040, Vang06g13400, Vang0176s00130, Vang0058ss00110, Vang08g02050, Vang0082s00530, Vang06g23580, Vang04g01000, Vang09g05700, Vang06g25690, Vang07g06110, Vang05g03130, Vang04g00690, Vang02g03620, Vang0010ss01040, Vang07g05780, Vang03g02380, Vang05g10360,
Vang0032ss02430, Vang0509s00040, Vang11g17300, Vang03g10460, Vang06g05740, Vang0205s00210, Vang07g01720, Vang0058ss00630, Vang0184s00070, Vang04g13720, Vang05g05530, Vang02g08110, Vang06g06250, Vang11g03220, Vang02g06350, Vang05g10000, Vang0063ss00990, Vang03g06400, Vang04g03880, Vang04g12280, Vang04g05330, Vang10g01360, Vang0802s00010, Vang05g06080, Vang03g06300,
Vang06g17870, Vang06g09600, Vang11g08990, Vang0441s00020, Vang0164s00040, Vang02g07770, Vang0615s00090, Vang0733s00060, Vang0057ss00940, Vang05g10670, Vang06g24230, Vang0304s00150, Vang09g01420, Vang11g09090, Vang09g01360, Vang11g04980, Vang06g23670, Vang06g16950, Vang0057ss01980, Vang04g03630, Vang05g05630, Vang09g05180, Vang01g18990, Vang04g17150, Vang0084s00050,
Vang09g00770, Vang01g05760, Vang02g09520, Vang04g01250, Vang06g15660, Vang06g13380, Vang04g06990, Vang03g04960, Vang04g08330, Vang10g03400, Vang01g02240, Vang0013ss00980, Vang04g08350, Vang0878s00010, Vang0002ss01510, Vang01g06060, Vang0063ss00870, Vang0632s00010, Vang01g04910, Vang03g10710, Vang06g25310, Vang09g06330, Vang06g00310, Vang0021ss02460, Vang0005s01610,
Vang0084s00480, Vang09g03320, Vang11g19000, Vang0010ss02890, Vang07g07930, Vang06g14360, Vang0069ss02210, Vang09g03550, Vang0022ss04420, Vang01g06770, Vang01g06180, Vang0090s00530, Vang0238s00050, Vang05g03230, Vang0148s00170, Vang0071ss00030, Vang06g24060, Vang10g05690, Vang0751s00020, Vang03g13190, Vang0070s00500, Vang01g05260, Vang09g01440, Vang06g19320, Vang0541s00040,
Vang0145s00800, Vang11g09130, Vang01g16090, Vang02g01990, Vang09g00980, Vang08g05840, Vang07g07460, Vang0164s00250, Vang08g06900, Vang06g18850, Vang04g03580, Vang05g07370, Vang0121s00720, Vang07g07340, Vang05g02760, Vang01g10490, Vang08g04110, Vang0063ss00890, Vang0010ss01980, Vang08g03910, Vang06g08110, Vang0697s00060, Vang0478s00070, Vang04g05680, Vang0010ss02770,
Vang01g07810, Vang06g04490, Vang03g08490, Vang10g03310, Vang0062ss00740, Vang0063ss00270, Vang0051s00390, Vang03g06680, Vang11g14700, Vang0045ss00790, Vang06g00440, Vang08g00340, Vang11g08370, Vang0045ss01480, Vang0345s00110, Vang0263s00050, Vang0070s00460, Vang06g07510, Vang0013ss00960, Vang0236s00230, Vang10g03370
